Alanine and Aspartate Metabolism in Clostridium saccharolyticum An168
Subsystem of EMBL GEMs Clostridium saccharolyticum An168, a genome-scale metabolic model of Clostridium saccharolyticum An168. It holds 8 reactions and 11 genes.
The model file names no subsystems; reactions are grouped by the subsystem or pathway that their identifiers have in BiGG, VMH, KEGG or MetaCyc, so a group may be only a fragment of its pathway.

1. Alanine racemase, EC 5.1.1.1
   L-Alanine ⇌ D-Alanine  (cytosol)
   Genes: WP_087383604.1

2. L-alanine transaminase, EC 2.6.1.2
   2-Oxoglutarate + L-Alanine ⇌ L-Glutamate + Pyruvate  (cytosol)
   Genes: WP_087383675.1

3. Aspartate transaminase, EC 2.6.1.1
   2-Oxoglutarate + L-Aspartate ⇌ L-Glutamate + Oxaloacetate  (cytosol)
   Genes: WP_008395091.1 or WP_087385120.1 or WP_087385293.1

4. E L-alanine-alpha-keto acid aminotransferase, EC 2.6.1.12
   L-Alanine + Oxaloacetate ⇌ L-Aspartate + Pyruvate  (cytosol)
   Genes: WP_008399272.1

5. Asparagine synthase (glutamine-hydrolysing), EC 6.3.5.4
   L-Aspartate + ATP + L-Glutamine + H2O → AMP + L-Asparagine + L-Glutamate + H+ + Diphosphate  (cytosol)
   Genes: WP_087381525.1 or WP_087384104.1

6. L-asparaginase, EC 3.5.1.38
   L-Asparagine + H2O → L-Aspartate + Ammonium  (cytosol)
   Genes: WP_087382540.1

7. Asparagine synthetase, EC 6.3.1.1
   L-Aspartate + ATP + Ammonium → AMP + L-Asparagine + H+ + Diphosphate  (cytosol)
   Genes: WP_008396046.1

8. Aspartate semialdehyde dehydrogenase  irreversible, EC 1.2.1.11
   4-Phospho-L-aspartate + H+ + NADPH → L-Aspartate 4-semialdehyde + NADP+ + Phosphate  (cytosol)
   Genes: WP_087381775.1